Proteasomal Pup-dependent pathway in Mycolicibacterium llatzerense

Class: Protein degradation. Proteins placed by automatic annotation (unreviewed entries).

Other members. Genes: prcA (TL10_17690, A0A0D1JT22), pup (TL10_17700, A0A0D1L492), pafA (TL10_17575, A0A0D1LI39), TL10_17705 (A0A0D1LI58), prcB (TL10_17695, A0A0D1LI86)
